Pyrimidine metabolism in unclassified Phascolarctobacterium (metagenomic species pangenome msp_1691)
Subsystem of Gut microbiome atlas model msp_1691, a genome-scale metabolic model of unclassified Phascolarctobacterium (metagenomic species pangenome msp_1691). It holds 15 reactions.
The model file names no subsystems; reactions are grouped by the subsystem or pathway that their identifiers have in BiGG, VMH, KEGG or MetaCyc, so a group may be only a fragment of its pathway.

1. UTP:ammonia ligase(ADP-forming), EC 6.3.4.2
   ATP + NH3 + UTP ⇌ ADP + Phosphate + CTP + 2 H+  (cytosol)

2. UTP:ammonia ligase(ADP-forming), EC 6.3.4.2
   H2O + ATP + L-Glutamine + UTP → ADP + Phosphate + L-Glutamate + CTP + 2 H+  (cytosol)

3. Carbon-dioxide:L-glutamine amido-ligase (ADP-forming,, EC 6.3.5.5
   H2O + 2 ATP + L-Glutamine + H2CO3 → 2 ADP + Phosphate + L-Glutamate + H+ + Carbamoylphosphate  (cytosol)

4. N-Carbamoyl-beta-alanine amidohydrolase, EC 3.5.1.6
   H2O + 2 H+ + 3-Ureidopropanoate → CO2 + NH3 + beta-Alanine  (cytosol)

5. 5-Methylcytosine aminohydrolase, EC 3.5.4.1
   H2O + H+ + 5-Methylcytosine → NH3 + Thymine  (cytosol)

6. ATP:dTMP phosphotransferase, EC 2.7.4.12, 2.7.4.9
   ATP + dTMP ⇌ ADP + dTDP  (cytosol)

7. ATP:deoxyuridine 5'-phosphotransferase, EC 2.7.1.21
   ATP + Deoxyuridine → ADP + dUMP  (cytosol)

8. dUTP nucleotidohydrolase, EC 3.6.1.19, 3.6.1.23
   H2O + dUTP → PPi + dUMP  (cytosol)

9. Cytidine ribohydrolase, EC 3.2.2.8
   H2O + Cytidine ⇌ D-Ribose + Cytosine  (cytosol)

10. Cytosine aminohydrolase, EC 3.5.4.1
   H2O + H+ + Cytosine → NH3 + Uracil  (cytosol)

11. UMP:pyrophosphate phosphoribosyltransferase, EC 2.4.2.9
   Uracil + PRPP → PPi + UMP  (cytosol)

12. ATP:nucleoside-phosphate phosphotransferase, EC 2.7.4.4, 2.7.4.14, 2.7.4.22, 2.7.4.-
   ATP + UMP ⇌ ADP + UDP  (cytosol)

13. deoxyuridine:orthophosphate 2-deoxy-D-ribosyltransferase, EC 2.4.2.1, 2.4.2.4, 2.4.2.23, 2.4.2.2
   Phosphate + H+ + Deoxyuridine ⇌ Uracil + deoxyribose-1-phosphate  (cytosol)

14. 3-Ureidoisobutyrate amidohydrolase, EC 3.5.1.6
   H2O + 2 H+ + 3-Ureidoisobutyrate → CO2 + NH3 + 3-Aminoisobutanoate  (cytosol)

15. TRDR, EC 1.6.4.5, 1.8.1.9
   NADP + trdrd → NADPH + H+ + trdox  (cytosol)